Organism: Mus musculus (translated from human by orthology)

Regulation collected from pathway and interaction resources:
- Binding partners, no direction known: [this gene product] [HPRD, Lit-BM-17; PMID 16778767]; Mt2 [Lit-BM-17, SPIKE; PMID 16778767]

Target: Gpr50
Identifier: O88495
Protein name: Melatonin-related receptor